Acetyl-CoA biosynthesis in Catellicoccus marimammalium M35/04/3

Class: Metabolic intermediate biosynthesis. Proteins placed by automatic annotation (unreviewed entries).

Sub-pathway: acetyl-CoA from acetate
Step 1 of 2: acetate kinase (EC 2.7.2.1). Genes: ackA (C683_1086, K8Z8C6)
  acetate + ATP = acetyl phosphate + ADP [RHEA:11352]
